Organism: Mus musculus (translated from human by orthology)
Evidence: text mining, prediction, high-throughput screens or automatic expansion of pathway diagrams; not curated as such by hand

Text-mined or predicted regulation:
- Cdk2 (Cyclin-dependent kinase 2) acts on [this gene product] [NetworKIN; PMID 17570479]
- Egf (Pro-epidermal growth factor) acts on [this gene product] [BEL-Large-Corpus; PMID 17081983]
- Gsk3b (Glycogen synthase kinase-3 beta) acts on [this gene product] [NetworKIN; PMID 17570479]
- Mapk8 acts on [this gene product] [NetworKIN; PMID 17570479]
- Transcription factors without a cited paper, each regulates transcription of [this gene product]: Cebpa, Ctcf, Egr1, Ets1, Fos, Foxa1, Gata3, Hnf4a, Mitf, Tfap2c [PAZAR, DoRothEA confidence D]; Cebpb, Myc, Rad21, Sin3a, Sp1 [ENCODE-proximal]; Elk4, Hsf1 [ReMap, DoRothEA confidence D]; Esr1 [HOCOMOCO, JASPAR, PAZAR, DoRothEA confidence C]; Znf263 [ARACNe-GTEx, ENCODE-proximal, PAZAR, DoRothEA confidence D]

Target: Tpd52l2
Identifier: A2AUD5